Pyruvate fermentation to lactate in Romboutsia lituseburensis DSM 797

Class: Fermentation. Proteins placed by automatic annotation (unreviewed entries).

Sub-pathway: (S)-lactate from pyruvate
Step 1 of 1: L-lactate dehydrogenase (EC 1.1.1.27). Genes: ldh (SAMN04515677_10123, A0A1G9HYY2)
  (S)-lactate + NAD(+) = pyruvate + NADH + H(+) [RHEA:23444]
